7,8-dihydroneopterin triphosphate biosynthesis in Melaminivora suipulveris

Class: Cofactor biosynthesis. Proteins placed by automatic annotation (unreviewed entries).

Sub-pathway: 7,8-dihydroneopterin triphosphate from GTP
Step 1 of 1: GTP cyclohydrolase I (EC 3.5.4.16). Genes: C6568_13080 (A0A2R3QE69)
  GTP + H2O = 7,8-dihydroneopterin 3'-triphosphate + formate + H(+) [RHEA:17473]
